Protein homeostasis > ubiquitin-proteasome system > ubiquitin-fold protein deconjugation > ubiquitin deconjugation
Helianthus annuus, MapMan bin assignment (PLAZA 5.0)

Identifier: 19.2.3.1
Parent bin: Protein homeostasis > ubiquitin-proteasome system > ubiquitin-fold protein deconjugation
Child terms with annotated genes: Protein homeostasis > ubiquitin-proteasome system > ubiquitin-fold protein deconjugation > ubiquitin deconjugation > UBP deubiquitinase activities (34); Protein homeostasis > ubiquitin-proteasome system > ubiquitin-fold protein deconjugation > ubiquitin deconjugation > OTU deubiquitinase activities (19); Protein homeostasis > ubiquitin-proteasome system > ubiquitin-fold protein deconjugation > ubiquitin deconjugation > UCH deubiquitinase activities (3)

Protein homeostasis > ubiquitin-proteasome system > ubiquitin-fold protein deconjugation > ubiquitin deconjugation > UBP deubiquitinase activities (34):
- HanXRQChr13g0420741
- HanXRQChr01g0020841
- HanXRQChr13g0401471
- HanXRQChr11g0329981
- HanXRQChr01g0022461
- HanXRQChr07g0194491
- HanXRQChr03g0080841
- HanXRQChr01g0010511
- HanXRQChr08g0231261
- HanXRQChr05g0145641
- HanXRQChr12g0373551
- HanXRQChr11g0321601
- HanXRQChr17g0536381
- HanXRQChr12g0364511
- HanXRQChr02g0047521
- HanXRQChr09g0276341
- HanXRQChr13g0389811
- HanXRQChr11g0347661
- HanXRQChr06g0166701
- HanXRQChr04g0111421
- HanXRQChr17g0534101
- HanXRQChr16g0514261
- HanXRQChr14g0446061
- HanXRQChr07g0204561
- HanXRQChr02g0053321
- HanXRQChr13g0398641
- HanXRQChr05g0140121
- HanXRQChr10g0295891
- HanXRQChr14g0453171
- HanXRQChr10g0313751
- HanXRQChr03g0082331
- HanXRQChr07g0197021
- HanXRQChr17g0561191
- HanXRQChr09g0250901

Protein homeostasis > ubiquitin-proteasome system > ubiquitin-fold protein deconjugation > ubiquitin deconjugation > OTU deubiquitinase activities (19):
HanXRQChr01g0009371, HanXRQChr01g0027611, HanXRQChr04g0106651, HanXRQChr05g0159371, HanXRQChr08g0207541, HanXRQChr08g0233871, HanXRQChr11g0350351, HanXRQChr12g0357681, HanXRQChr13g0389281, HanXRQChr13g0397601, HanXRQChr13g0406391, HanXRQChr14g0438001, HanXRQChr14g0451561, HanXRQChr14g0452601, HanXRQChr14g0456711, HanXRQChr15g0490771, HanXRQChr16g0511311, HanXRQChr16g0513251, HanXRQChr17g0559151

Protein homeostasis > ubiquitin-proteasome system > ubiquitin-fold protein deconjugation > ubiquitin deconjugation > UCH deubiquitinase activities (3):
- HanXRQChr01g0011511
- HanXRQChr08g0231101
- HanXRQChr16g0511641
